A KEGG organism pathway
Organism: Centruroides sculpturatus (bark scorpion) (Eukaryotes > Animals > other Arthropods > Chelicerates)
Genes are placed on KEGG's reference pathway by orthology. The organism may not use every step.

[Reactions]
- cis-4-Hydroxy-D-proline => 1-Pyrroline-4-hydroxy-2-carboxylate. cis-4-Hydroxy-D-proline + Oxygen <=> 1-Pyrroline-4-hydroxy-2-carboxylate + Hydrogen peroxide (R04221, EC 1.4.3.3). Catalysed by D-amino-acid oxidase: Daao2 (111620567).
- D-Ornithine => 5-Amino-2-oxopentanoic acid. D-Ornithine + H2O + Oxygen <=> 5-Amino-2-oxopentanoic acid + Ammonia + Hydrogen peroxide (R02457, EC 1.4.3.3). Catalysed by D-amino-acid oxidase: Daao2.
- D-Arginine => 5-Guanidino-2-oxopentanoate. D-Arginine + H2O + Oxygen <=> 5-Guanidino-2-oxopentanoate + Ammonia + Hydrogen peroxide (R02923, EC 1.4.3.3). Catalysed by D-amino-acid oxidase: Daao2.
- D-Aspartate => Oxaloacetate. D-Aspartate + H2O + Oxygen <=> Oxaloacetate + Ammonia + Hydrogen peroxide (R00359, EC 1.4.3.1). Catalysed by D-aspartate oxidase: 111632740.
- D-Glutamine => D-Glutamate. D-Glutamine + H2O <=> D-Glutamate + Ammonia (R01579, EC 3.5.1.2). Catalysed by glutaminase: GLS (111633849).
- D-Proline => 1-Pyrroline-2-carboxylate. D-Proline + Oxygen <=> 1-Pyrroline-2-carboxylate + Hydrogen peroxide (R02894, EC 1.4.3.3). Catalysed by D-amino-acid oxidase: Daao2.
- meso-2,6-Diaminoheptanedioate => L-Lysine. meso-2,6-Diaminoheptanedioate <=> L-Lysine + CO2 (R00451, EC 4.1.1.20). Catalysed by diaminopimelate decarboxylase: 111620546.

This pathway is D-Amino acid metabolism - Centruroides sculpturatus (bark scorpion).
KEGG pathway cscu00470
Class: Metabolism > Metabolism of other amino acids
